Pyrimidine degradation in Candidatus Korarchaeum cryptofilum OPF8

Genome GCF_000019605.1 (Other_Archaea); 4 of 7 orthologous groups present.

- PncA, Ureidoacrylate amidohydrolase (COG1335; EC 3.5.1.110): KCR_RS04235 (WP_012309462.1, 191 aa)
- RidA, Enamine deaminase RidA (COG0251; EC 3.5.99.10): KCR_RS02670 (WP_012309170.1, 130 aa)
- NfnB, Malonic semialdehyde reductase (COG0778; EC 1.1.1.298): KCR_RS02765 (WP_012309189.1, 172 aa), KCR_RS03350 (WP_012309303.1, 192 aa), KCR_RS04890 (WP_289230780.1, 210 aa)
- RutF, NADH-flavin reductase (COG1853; EC 1.5.1.42): KCR_RS00895 (WP_012308828.1, 181 aa), KCR_RS01765 (WP_012308995.1, 169 aa), KCR_RS02770 (WP_012309190.1, 189 aa)
Not found in this genome: SsuD (COG2141), YdfG (COG4221), UraA (COG2233)
